L-threonine biosynthesis in Saprolegnia parasitica CBS 223.65

Class: Amino-acid biosynthesis. Proteins placed by automatic annotation (unreviewed entries).

Sub-pathway: L-threonine from L-aspartate
Step 1 of 5: aspartate kinase (EC 2.7.2.4). Genes: SPRG_09443 (A0A067C345), SPRG_08871 (A0A067C9S4), SPRG_02449 (A0A067D1Z3)
  L-aspartate + ATP = 4-phospho-L-aspartate + ADP [RHEA:23776]
Step 2 of 5: aspartate-semialdehyde dehydrogenase (EC 1.2.1.11). Genes: SPRG_08341 (A0A067CAT4)
  L-aspartate 4-semialdehyde + phosphate + NADP(+) = 4-phospho-L-aspartate + NADPH + H(+) [RHEA:24284]
Step 3 of 5: homoserine dehydrogenase (EC 1.1.1.3). Genes: SPRG_11306 (A0A067BV06)
  L-homoserine + NADP(+) = L-aspartate 4-semialdehyde + NADPH + H(+) [RHEA:15761]
Step 4 of 5: homoserine kinase (EC 2.7.1.39). Genes: SPRG_00539 (A0A067CYX1)
  L-homoserine + ATP = O-phospho-L-homoserine + ADP + H(+) [RHEA:13985]

Not placed at a step:
Other members. Genes: SPRG_15659 (A0A067BY40), SPRG_08505 (A0A067C5W0), SPRG_04846 (A0A067CG78)
